Potri.003G161000 targets
Populus trichocarpa, PlantRegMap

Method: promoter motif matches that lie in conserved elements or pass the FunTFBS conservation filter

Targets with a functional binding site (FunTFBS) (214):
Potri.001G007300, Potri.001G019800, Potri.001G021400, Potri.001G026600, Potri.001G037600, Potri.001G048300, Potri.001G053900, Potri.001G067700, Potri.001G083400, Potri.001G083900, Potri.001G098200, Potri.001G128700, Potri.001G129100, Potri.001G142300, Potri.001G186500, Potri.001G188300, Potri.001G191500, Potri.001G210200, Potri.001G258300, Potri.001G279200, Potri.001G288600, Potri.001G304000, Potri.001G316500, Potri.001G325400, Potri.001G367900,
Potri.001G385600, Potri.002G014400, Potri.002G023000, Potri.002G030400, Potri.002G031600, Potri.002G081300, Potri.002G125800, Potri.002G144900, Potri.002G158400, Potri.002G199600, Potri.002G224400, Potri.002G243300, Potri.002G258600, Potri.003G049000, Potri.003G050100, Potri.003G053300, Potri.003G091900, Potri.003G092800, Potri.003G096800, Potri.003G110100, Potri.003G145700, Potri.003G175700, Potri.003G182200, Potri.003G192100, Potri.004G046400,
Potri.004G047600, Potri.004G091200, Potri.004G091400, Potri.004G158500, Potri.004G179700, Potri.004G188700, Potri.004G199200, Potri.004G217900, Potri.004G227800, Potri.004G235900, Potri.005G000400, Potri.005G022600, Potri.005G024400, Potri.005G039500, Potri.005G058000, Potri.005G067900, Potri.005G093900, Potri.005G120800, Potri.005G132500, Potri.005G132800, Potri.005G137500, Potri.005G162600, Potri.005G162700, Potri.005G209000, Potri.005G211200,
Potri.005G218700, Potri.005G221900, Potri.005G222000, Potri.005G222100, Potri.005G223200, Potri.005G227700, Potri.005G235200, Potri.006G000500, Potri.006G068700, Potri.006G078900, Potri.006G102700, Potri.006G110500, Potri.006G112500, Potri.006G117700, Potri.006G144900, Potri.006G145100, Potri.006G167600, Potri.006G205600, Potri.006G213800, Potri.006G231300, Potri.006G231400, Potri.006G278500, Potri.007G000600, Potri.007G042300, Potri.007G080500,
Potri.007G093300, Potri.007G126500, Potri.008G002600, Potri.008G014900, Potri.008G031100, Potri.008G043000, Potri.008G047700, Potri.008G047900, Potri.008G056000, Potri.008G126700, Potri.008G130500, Potri.008G142200, Potri.008G142500, Potri.008G166000, Potri.008G204300, Potri.008G210000, Potri.009G010600, Potri.009G019800, Potri.009G029600, Potri.009G053500, Potri.009G055600, Potri.009G069200, Potri.009G101900, Potri.009G105700, Potri.009G117300,
Potri.010G005600, Potri.010G019400, Potri.010G028200, Potri.010G034800, Potri.010G043900, Potri.010G056500, Potri.010G068800, Potri.010G103500, Potri.010G143800, Potri.010G167300, Potri.010G177600, Potri.010G202600, Potri.010G204800, Potri.010G207100, Potri.010G218900, Potri.010G234300, Potri.010G244700, Potri.011G052700, Potri.011G072000, Potri.011G079800, Potri.011G109000, Potri.011G163400, Potri.012G007400, Potri.012G007700, Potri.012G027300,
Potri.012G038500, Potri.012G044100, Potri.012G064200, Potri.012G067700, Potri.012G071900, Potri.012G075900, Potri.012G101200, Potri.012G115900, Potri.012G130400, Potri.013G044500, Potri.013G085700, Potri.014G028900, Potri.014G085400, Potri.014G086500, Potri.014G166400, Potri.014G179100, Potri.014G185500, Potri.015G004000, Potri.015G016600, Potri.015G026400, Potri.015G041000, Potri.015G061800, Potri.015G069900, Potri.015G080800, Potri.015G132200,
Potri.015G141800, Potri.016G011300, Potri.016G037700, Potri.016G062900, Potri.016G072500, Potri.016G088800, Potri.016G099700, Potri.016G100200, Potri.016G103300, Potri.016G117400, Potri.016G133700, Potri.017G033200, Potri.017G036600, Potri.017G084800, Potri.017G126100, Potri.018G000700, Potri.018G002000, Potri.018G045100, Potri.018G053700, Potri.018G101500, Potri.018G102800, Potri.018G111400, Potri.018G139600, Potri.018G152300, Potri.019G029400,
Potri.019G039900, Potri.019G062200, Potri.019G074600, Potri.019G074700, Potri.019G107800, Potri.019G114100, Potri.019G123600, Potri.019G127700, Potri.019G127800, Potri.T003200, Potri.T003400, Potri.T135400, Potri.T140000, Potri.T171000

Targets with a motif in a conserved element (370):
Potri.002G104500 Potri.010G041400 Potri.010G121300 Potri.003G066500 Potri.003G043400 Potri.003G122700 Potri.016G015000 Potri.007G087700 Potri.019G130300 Potri.010G230700 Potri.005G112800 Potri.007G106000 Potri.009G020300 Potri.001G102500 Potri.T139700 Potri.019G051900 Potri.002G129400 Potri.019G025700 Potri.002G224000 Potri.002G039100 Potri.009G124700 Potri.008G127800 Potri.014G193400 Potri.003G040000 Potri.001G276200
Potri.008G005100 Potri.002G166300 Potri.001G013300 Potri.001G370900 Potri.013G115500 Potri.003G100100 Potri.001G456800 Potri.012G033800 Potri.009G062500 Potri.004G177400 Potri.006G188700 Potri.008G051900 Potri.007G053600 Potri.008G046700 Potri.003G033100 Potri.006G115700 Potri.016G125900 Potri.002G211300 Potri.009G170100 Potri.018G066300 Potri.004G209600 Potri.008G152800 Potri.012G064900 Potri.013G152500 Potri.002G063000
Potri.014G069300 Potri.003G095100 Potri.008G110100 Potri.003G077800 Potri.004G128600 Potri.T107800 Potri.011G015600 Potri.003G085900 Potri.002G128100 Potri.010G060300 Potri.014G122700 Potri.011G086800 Potri.008G191600 Potri.005G132700 Potri.006G159200 Potri.015G027600 Potri.014G034700 Potri.001G205400 Potri.008G224500 Potri.013G070200 Potri.001G203300 Potri.006G040700 Potri.001G407300 Potri.T175600 Potri.001G132200
Potri.003G090700 Potri.018G030000 Potri.001G306100 Potri.008G176100 Potri.004G218600 Potri.016G117100 Potri.002G030700 Potri.004G049400 Potri.T062400 Potri.018G073700 Potri.005G208900 Potri.T140900 Potri.T159900 Potri.011G032400 Potri.006G104700 Potri.006G048300 Potri.010G125000 Potri.001G106100 Potri.002G207200 Potri.018G039000 Potri.014G066900 Potri.005G012400 Potri.009G005900 Potri.002G044200 Potri.006G249100
Potri.017G022800 Potri.019G133200 Potri.001G202700 Potri.013G031800 Potri.019G058100 Potri.013G143300 Potri.006G053100 Potri.016G002800 Potri.009G111300 Potri.004G163100 Potri.017G037000 Potri.013G107400 Potri.013G107300 Potri.003G003500 Potri.007G101900 Potri.019G080400 Potri.010G051200 Potri.008G145600 Potri.005G160200 Potri.010G086900 Potri.001G316700 Potri.017G060500 Potri.003G203100 Potri.018G081300 Potri.001G109200
Potri.013G140300 Potri.003G144000 Potri.003G194900 Potri.018G085400 Potri.012G031600 Potri.011G042200 Potri.008G182900 Potri.001G457000 Potri.008G154300 Potri.015G008800 Potri.008G010700 Potri.010G054700 Potri.006G184800 Potri.007G019000 Potri.001G023100 Potri.015G121500 Potri.018G129800 Potri.004G222100 Potri.006G257900 Potri.006G280200 Potri.015G095700 Potri.002G173400 Potri.013G050600 Potri.004G051000 Potri.012G125300
Potri.008G077500 Potri.001G133400 Potri.006G005800 Potri.001G056500 Potri.010G204000 Potri.006G042000 Potri.009G130100 Potri.004G218800 Potri.010G246500 Potri.010G086800 Potri.001G374200 Potri.001G203800 Potri.014G066200 Potri.001G291200 Potri.009G161900 Potri.013G134300 Potri.006G090000 Potri.012G110400 Potri.T151400 Potri.011G066600 Potri.010G072900 Potri.014G124200 Potri.017G001100 Potri.008G137300 Potri.002G254400
Potri.017G014500 Potri.011G078200 Potri.009G097200 Potri.006G132500 Potri.005G133100 Potri.013G105600 Potri.008G162300 Potri.001G044400 Potri.T165700 Potri.007G017500 Potri.012G015400 Potri.012G074400 Potri.005G138100 Potri.008G069100 Potri.009G093400 Potri.010G051300 Potri.011G068400 Potri.008G165700 Potri.015G018900 Potri.013G139500 Potri.006G083200 Potri.005G000700 Potri.008G043400 Potri.014G165600 Potri.012G039300
Potri.016G005900 Potri.006G044800 Potri.018G044900 Potri.008G224400 Potri.T007000 Potri.013G096800 Potri.016G121600 Potri.008G175100 Potri.006G091600 Potri.010G180200 Potri.006G080500 Potri.018G028700 Potri.010G088300 Potri.008G223900 Potri.001G217500 Potri.007G068400 Potri.015G094000 Potri.010G057300 Potri.006G154500 Potri.005G259800 Potri.003G083800 Potri.004G216200 Potri.011G074200 Potri.008G139000 Potri.014G185400
Potri.001G317300 Potri.018G083300 Potri.001G208700 Potri.008G224600 Potri.012G057100 Potri.016G029600 Potri.007G040200 Potri.006G271400 Potri.007G093800 Potri.005G259700 Potri.004G204300 Potri.T141200 Potri.009G149400 Potri.014G036400 Potri.008G154200 Potri.008G152100 Potri.014G186000 Potri.002G105000 Potri.010G011800 Potri.010G075000 Potri.018G101400 Potri.006G242900 Potri.012G041200 Potri.002G138500 Potri.003G037000
Potri.T006700 Potri.002G084700 Potri.014G072700 Potri.017G078600 Potri.T141000 Potri.006G029100 Potri.003G037300 Potri.017G046100 Potri.005G145500 Potri.016G117200 Potri.010G119700 Potri.001G391100 Potri.009G169600 Potri.T006600 Potri.006G279200 Potri.001G167800 Potri.008G065800 Potri.003G012500 Potri.T044400 Potri.001G096200 Potri.009G120100 Potri.005G132300 Potri.006G007000 Potri.005G226300 Potri.001G229800
Potri.013G032000 Potri.013G105100 Potri.001G203500 Potri.005G132900 Potri.010G045800 Potri.005G212800 Potri.001G326300 Potri.018G031100 Potri.010G214900 Potri.018G068400 Potri.002G015900 Potri.018G103500 Potri.008G210300 Potri.005G213000 Potri.003G030600 Potri.012G021900 Potri.009G076100 Potri.019G066000 Potri.018G048700 Potri.018G070900 Potri.014G124800 Potri.010G169100 Potri.014G018800 Potri.017G037500 Potri.014G023400
Potri.004G062900 Potri.003G214500 Potri.015G048000 Potri.012G060600 Potri.011G007400 Potri.004G018000 Potri.001G097200 Potri.010G066800 Potri.017G095100 Potri.009G149300 Potri.002G047000 Potri.014G034600 Potri.003G043700 Potri.012G132800 Potri.T140800 Potri.013G147400 Potri.005G165200 Potri.017G077000 Potri.014G185700 Potri.011G053900 Potri.003G095200 Potri.011G167700 Potri.005G003400 Potri.004G044300 Potri.013G035900
Potri.010G062400 Potri.009G131900 Potri.002G068600 Potri.006G253300 Potri.001G312900 Potri.005G066600 Potri.007G108100 Potri.011G074300 Potri.002G122600 Potri.017G048800 Potri.006G249000 Potri.006G139800 Potri.002G039300 Potri.017G014600 Potri.008G217900 Potri.006G087800 Potri.006G050700 Potri.017G087300 Potri.007G070000 Potri.009G140300 Potri.018G085300 Potri.001G181900 Potri.008G189700 Potri.015G145500 Potri.005G077000
Potri.002G236800 Potri.013G140100 Potri.001G032700 Potri.014G186600 Potri.T159800 Potri.001G320500 Potri.017G116800 Potri.010G117800 Potri.008G103300 Potri.007G132900 Potri.006G052500 Potri.015G037800 Potri.001G001300 Potri.005G110300 Potri.001G258900 Potri.012G142100 Potri.005G156700 Potri.018G032300 Potri.005G172300 Potri.008G014800
